Organism: Cucumis sativus L.
Source: MapMan bin assignment (PLAZA 5.0)

Genes assigned to this bin (1):
- CsaV3_6G034020

MapMan bin: Carbohydrate metabolism > nucleotide sugar biosynthesis > UDP-D-glucuronic acid biosynthesis > myo-inositol oxidation pathway (MIOP) > multifunctional UDP-monosaccharide pyrophosphorylase
Identifier: 3.13.3.2.3
Parent bin: Carbohydrate metabolism > nucleotide sugar biosynthesis > UDP-D-glucuronic acid biosynthesis > myo-inositol oxidation pathway (MIOP)
